Organism: Novosphingobium aerophilum. Proteins placed by automatic annotation (unreviewed entries).

Sub-pathway: iminoaspartate from L-aspartate (dehydrogenase route)
Step 1 of 1: aspartate dehydrogenase (EC 1.4.1.21). Genes: nadX (H7F49_17405, A0A7X1KDK7)
  L-aspartate + NAD(+) + H2O = oxaloacetate + NH4(+) + NADH + H(+) [RHEA:11788]
  L-aspartate + NADP(+) + H2O = oxaloacetate + NH4(+) + NADPH + H(+) [RHEA:11784]

Sub-pathway: iminoaspartate from L-aspartate (oxidase route)
Step 1 of 1: L-aspartate oxidase (EC 1.4.3.16). Genes: nadB (H7F49_15950, A0A7X1FA21)
  L-aspartate + O2 = iminosuccinate + H2O2 [RHEA:25876]

Sub-pathway: quinolinate from iminoaspartate
Step 1 of 1: quinolinate synthase (EC 2.5.1.72). Genes: nadA (H7F49_09085, A0A7X1F7L5)
  iminosuccinate + dihydroxyacetone phosphate = quinolinate + phosphate + 2 H2O + H(+) [RHEA:25888]

Sub-pathway: nicotinate D-ribonucleotide from quinolinate
Step 1 of 1: nicotinate-nucleotide diphosphorylase (carboxylating) (EC 2.4.2.19). Genes: nadC (H7F49_14920, A0A7X1F9N5)
  nicotinate beta-D-ribonucleotide + CO2 + diphosphate = quinolinate + 5-phospho-alpha-D-ribose 1-diphosphate + 2 H(+) [RHEA:12733]

Sub-pathway: deamido-NAD(+) from nicotinate D-ribonucleotide
Step 1 of 1: nicotinate-nucleotide adenylyltransferase (EC 2.7.7.18). Genes: nadD (H7F49_12380, A0A7X1F8V0)
  nicotinate beta-D-ribonucleotide + ATP + H(+) = deamido-NAD(+) + diphosphate [RHEA:22860]

Sub-pathway: NAD(+) from deamido-NAD(+) (L-Gln route)
Step 1 of 1: NAD(+) synthase (glutamine-hydrolyzing) (EC 6.3.5.1). Genes: nadE (H7F49_09350, A0A7X1F7Z1)
  deamido-NAD(+) + L-glutamine + ATP + H2O = L-glutamate + AMP + diphosphate + NAD(+) + H(+) [RHEA:24384]

Pathway: NAD(+) biosynthesis (cofactor biosynthesis) in Novosphingobium aerophilum.
